Organism: Capsella rubella
Source: PlantRegMap
Method: promoter motif matches that lie in conserved elements or pass the FunTFBS conservation filter

Targets with a functional binding site (FunTFBS) (45):
Carubv10000612m.g, Carubv10000830m.g, Carubv10003273m.g, Carubv10003460m.g, Carubv10003495m.g, Carubv10004192m.g, Carubv10004234m.g, Carubv10005069m.g, Carubv10007188m.g, Carubv10007318m.g, Carubv10007417m.g, Carubv10007769m.g, Carubv10007800m.g, Carubv10008332m.g, Carubv10008638m.g, Carubv10008665m.g, Carubv10008863m.g, Carubv10009449m.g, Carubv10009485m.g, Carubv10010125m.g, Carubv10010167m.g, Carubv10010792m.g, Carubv10011204m.g, Carubv10011812m.g, Carubv10012310m.g,
Carubv10013468m.g, Carubv10013541m.g, Carubv10013758m.g, Carubv10015108m.g, Carubv10017590m.g, Carubv10018244m.g, Carubv10018791m.g, Carubv10019408m.g, Carubv10020459m.g, Carubv10020644m.g, Carubv10020687m.g, Carubv10021169m.g, Carubv10022647m.g, Carubv10024005m.g, Carubv10024992m.g, Carubv10025312m.g, Carubv10025522m.g, Carubv10026487m.g, Carubv10028049m.g, Carubv10028221m.g

Targets with a motif in a conserved element (315):
Carubv10021939m.g, Carubv10018003m.g, Carubv10006179m.g, Carubv10027774m.g, Carubv10026027m.g, Carubv10014258m.g, Carubv10024742m.g, Carubv10020327m.g, Carubv10027553m.g, Carubv10015405m.g, Carubv10001254m.g, Carubv10004494m.g, Carubv10007309m.g, Carubv10025659m.g, Carubv10023345m.g, Carubv10006518m.g, Carubv10009641m.g, Carubv10004683m.g, Carubv10023563m.g, Carubv10020917m.g, Carubv10008847m.g, Carubv10025979m.g, Carubv10023643m.g, Carubv10002994m.g, Carubv10020006m.g,
Carubv10020443m.g, Carubv10026852m.g, Carubv10014019m.g, Carubv10003007m.g, Carubv10020479m.g, Carubv10006423m.g, Carubv10026097m.g, Carubv10007203m.g, Carubv10006908m.g, Carubv10005924m.g, Carubv10019942m.g, Carubv10016483m.g, Carubv10016334m.g, Carubv10009540m.g, Carubv10024840m.g, Carubv10027780m.g, Carubv10011914m.g, Carubv10021074m.g, Carubv10024748m.g, Carubv10006999m.g, Carubv10009142m.g, Carubv10009649m.g, Carubv10028588m.g, Carubv10013860m.g, Carubv10004997m.g,
Carubv10026594m.g, Carubv10026885m.g, Carubv10024939m.g, Carubv10007616m.g, Carubv10022677m.g, Carubv10012918m.g, Carubv10001121m.g, Carubv10018786m.g, Carubv10013228m.g, Carubv10016588m.g, Carubv10014390m.g, Carubv10021529m.g, Carubv10024920m.g, Carubv10004139m.g, Carubv10011129m.g, Carubv10019945m.g, Carubv10007783m.g, Carubv10027160m.g, Carubv10013284m.g, Carubv10001969m.g, Carubv10025027m.g, Carubv10023529m.g, Carubv10009626m.g, Carubv10006464m.g, Carubv10019446m.g,
Carubv10005568m.g, Carubv10027227m.g, Carubv10025912m.g, Carubv10019310m.g, Carubv10022044m.g, Carubv10020466m.g, Carubv10000457m.g, Carubv10028488m.g, Carubv10001591m.g, Carubv10008872m.g, Carubv10011663m.g, Carubv10026877m.g, Carubv10025296m.g, Carubv10025939m.g, Carubv10006774m.g, Carubv10026354m.g, Carubv10006143m.g, Carubv10023187m.g, Carubv10011446m.g, Carubv10026789m.g, Carubv10021944m.g, Carubv10018210m.g, Carubv10024023m.g, Carubv10014020m.g, Carubv10027052m.g,
Carubv10002749m.g, Carubv10028621m.g, Carubv10017317m.g, Carubv10013852m.g, Carubv10015470m.g, Carubv10017111m.g, Carubv10002037m.g, Carubv10006914m.g, Carubv10009761m.g, Carubv10024479m.g, Carubv10022370m.g, Carubv10020551m.g, Carubv10003230m.g, Carubv10019655m.g, Carubv10012258m.g, Carubv10017133m.g, Carubv10008207m.g, Carubv10011923m.g, Carubv10023236m.g, Carubv10027688m.g, Carubv10017099m.g, Carubv10020811m.g, Carubv10011892m.g, Carubv10021587m.g, Carubv10012305m.g,
Carubv10001132m.g, Carubv10007790m.g, Carubv10014175m.g, Carubv10000249m.g, Carubv10019831m.g, Carubv10011218m.g, Carubv10013782m.g, Carubv10025117m.g, Carubv10020646m.g, Carubv10010302m.g, Carubv10013484m.g, Carubv10018972m.g, Carubv10001932m.g, Carubv10026080m.g, Carubv10016228m.g, Carubv10015639m.g, Carubv10021099m.g, Carubv10019680m.g, Carubv10009141m.g, Carubv10014933m.g, Carubv10014217m.g, Carubv10021555m.g, Carubv10019257m.g, Carubv10026290m.g, Carubv10004940m.g,
Carubv10025271m.g, Carubv10000775m.g, Carubv10011614m.g, Carubv10003790m.g, Carubv10013130m.g, Carubv10027543m.g, Carubv10021048m.g, Carubv10008579m.g, Carubv10023312m.g, Carubv10020981m.g, Carubv10017345m.g, Carubv10003049m.g, Carubv10020336m.g, Carubv10009782m.g, Carubv10016881m.g, Carubv10019059m.g, Carubv10008321m.g, Carubv10010022m.g, Carubv10010453m.g, Carubv10004939m.g, Carubv10017320m.g, Carubv10004706m.g, Carubv10024045m.g, Carubv10017552m.g, Carubv10027535m.g,
Carubv10014341m.g, Carubv10018905m.g, Carubv10007448m.g, Carubv10019293m.g, Carubv10022830m.g, Carubv10022061m.g, Carubv10008465m.g, Carubv10003748m.g, Carubv10009444m.g, Carubv10019698m.g, Carubv10011585m.g, Carubv10024169m.g, Carubv10026200m.g, Carubv10016423m.g, Carubv10016623m.g, Carubv10001910m.g, Carubv10025754m.g, Carubv10005790m.g, Carubv10012464m.g, Carubv10019988m.g, Carubv10026476m.g, Carubv10012845m.g, Carubv10002737m.g, Carubv10015342m.g, Carubv10026657m.g,
Carubv10017880m.g, Carubv10027834m.g, Carubv10018863m.g, Carubv10011502m.g, Carubv10025581m.g, Carubv10025059m.g, Carubv10000774m.g, Carubv10009491m.g, Carubv10022495m.g, Carubv10005933m.g, Carubv10013270m.g, Carubv10018933m.g, Carubv10022847m.g, Carubv10015141m.g, Carubv10022925m.g, Carubv10001810m.g, Carubv10009687m.g, Carubv10013450m.g, Carubv10000200m.g, Carubv10014074m.g, Carubv10004709m.g, Carubv10002681m.g, Carubv10016257m.g, Carubv10011438m.g, Carubv10020269m.g,
Carubv10020767m.g, Carubv10000720m.g, Carubv10010383m.g, Carubv10010147m.g, Carubv10020733m.g, Carubv10006055m.g, Carubv10012895m.g, Carubv10026891m.g, Carubv10022623m.g, Carubv10012182m.g, Carubv10010557m.g, Carubv10007657m.g, Carubv10009229m.g, Carubv10015741m.g, Carubv10023775m.g, Carubv10026214m.g, Carubv10028229m.g, Carubv10002620m.g, Carubv10000169m.g, Carubv10025185m.g, Carubv10004433m.g, Carubv10025392m.g, Carubv10014768m.g, Carubv10020637m.g, Carubv10001713m.g,
Carubv10007122m.g, Carubv10006072m.g, Carubv10013226m.g, Carubv10012619m.g, Carubv10008259m.g, Carubv10001360m.g, Carubv10009249m.g, Carubv10014254m.g, Carubv10018451m.g, Carubv10004615m.g, Carubv10027419m.g, Carubv10028564m.g, Carubv10007317m.g, Carubv10002705m.g, Carubv10016180m.g, Carubv10011415m.g, Carubv10010272m.g, Carubv10015357m.g, Carubv10003718m.g, Carubv10011364m.g, Carubv10022385m.g, Carubv10018492m.g, Carubv10020412m.g, Carubv10024503m.g, Carubv10004928m.g,
Carubv10022203m.g, Carubv10027501m.g, Carubv10022737m.g, Carubv10022838m.g, Carubv10019969m.g, Carubv10003381m.g, Carubv10017750m.g, Carubv10006115m.g, Carubv10023154m.g, Carubv10028525m.g, Carubv10009526m.g, Carubv10023145m.g, Carubv10018992m.g, Carubv10023938m.g, Carubv10013891m.g, Carubv10018389m.g, Carubv10001470m.g, Carubv10016038m.g, Carubv10023180m.g, Carubv10018860m.g, Carubv10015637m.g, Carubv10004830m.g, Carubv10016831m.g, Carubv10016584m.g, Carubv10009207m.g,
Carubv10005504m.g, Carubv10022725m.g, Carubv10016025m.g, Carubv10020583m.g, Carubv10015320m.g, Carubv10007217m.g, Carubv10019894m.g, Carubv10017366m.g, Carubv10019906m.g, Carubv10012141m.g, Carubv10005205m.g, Carubv10024443m.g, Carubv10000593m.g, Carubv10025704m.g, Carubv10004697m.g

Regulon: Carubv10026997m.g targets
